# Glycine, serine and threonine metabolism - Aerophototrophica crusticola
KEGG pathway acru00260
Organism: Aerophototrophica crusticola (Prokaryotes > Bacteria > Alphaproteobacteria > Aerophototrophica)
Genes are placed on KEGG's reference pathway by orthology. The organism may not use every step.
Only part of this genome's gene assignments is listed here.
Class: Metabolism > Amino acid metabolism

[Serine biosynthesis, glycerate-3P => serine (module M00020, partly present)]
Step 1: 3-Phospho-D-glycerate <=> 3-Phosphonooxypyruvate. Reaction R01513.
Step 2: 3-Phosphonooxypyruvate <=> O-Phospho-L-serine. O-Phospho-L-serine + 2-Oxoglutarate <=> 3-Phosphonooxypyruvate + L-Glutamate (R04173, EC 2.6.1.52). Catalysed by phosphoserine aminotransferase: HHL28_11205.
Step 3: O-Phospho-L-serine => L-Serine. O-Phospho-L-serine + H2O <=> L-Serine + Orthophosphate (R00582, EC 3.1.3.3). Catalysed by phosphoserine phosphatase: serB (HHL28_10880).

[Glycine cleavage system (module M00621, partly present)]
Step 1: Glycine + Lipoylprotein => [Protein]-S8-aminomethyldihydrolipoyllysine + CO2. Reaction R03425.
Step 2: [Protein]-S8-aminomethyldihydrolipoyllysine + Tetrahydrofolate <=> Dihydrolipoylprotein + 5,10-Methylenetetrahydrofolate + Ammonia (R04125, EC 2.1.2.10). Catalysed by glycine cleavage system T protein (aminomethyltransferase): gcvT (HHL28_02675).
Step 3: Dihydrolipoylprotein => Lipoylprotein. Dihydrolipoylprotein + NAD+ <=> Lipoylprotein + NADH + H+ (R03815, EC 1.8.1.4). Catalysed by dihydrolipoyl dehydrogenase: lpdA (HHL28_07000).
Step 4: From the substrate of step 2: Glycine + Tetrahydrofolate => Ammonia + 5,10-Methylenetetrahydrofolate. Glycine + Tetrahydrofolate + NAD+ <=> 5,10-Methylenetetrahydrofolate + Ammonia + CO2 + NADH + H+ (R01221, EC 1.4.1.27). Catalysed by dihydrolipoyl dehydrogenase: lpdA; glycine cleavage system T protein (aminomethyltransferase): gcvT; glycine cleavage system H protein: gcvH (HHL28_02680).

[Further reactions]
* L-Aspartate 4-semialdehyde <=> L-Homoserine. L-Homoserine + NAD+ <=> L-Aspartate 4-semialdehyde + NADH + H+ (R01773, EC 1.1.1.3). Catalysed by homoserine dehydrogenase: HHL28_05965.
* L-Aspartate 4-semialdehyde <=> L-Homoserine. L-Homoserine + NADP+ <=> L-Aspartate 4-semialdehyde + NADPH + H+ (R01775, EC 1.1.1.3). Catalysed by homoserine dehydrogenase: HHL28_05965.
* L-Cystathionine <=> L-Cysteine. L-Cystathionine + H2O <=> L-Cysteine + Ammonia + 2-Oxobutanoate (R01001, EC 4.4.1.1). Catalysed by cystathionine gamma-lyase: HHL28_10930.
* Glycine => 5-Aminolevulinate. Succinyl-CoA + Glycine <=> 5-Aminolevulinate + CoA + CO2 (R00830, EC 2.3.1.37). Catalysed by 5-aminolevulinate synthase: hemA (HHL28_08545), hemA (HHL28_15255).
* L-Serine => Phosphatidylserine. CDP-diacylglycerol + L-Serine <=> CMP + Phosphatidylserine (R01800, EC 2.7.8.8). Catalysed by CDP-diacylglycerol---serine O-phosphatidyltransferase: pssA (HHL28_05340).
* 2-Phospho-D-glycerate <=> 3-Phospho-D-glycerate (R01518, EC 5.4.2.11). Catalysed by 2,3-bisphosphoglycerate-dependent phosphoglycerate mutase: gpmA (HHL28_02185).
